MapMan bin: Amino acid metabolism > biosynthesis > glutamate family > histidine > histidinol-phosphate aminotransferase
Species: Carica papaya
Database: MapMan bin assignment (PLAZA 5.0)
Identifier: 4.1.1.2.7
Parent bin: Amino acid metabolism > biosynthesis > glutamate family > histidine

Genes assigned to this bin (1):
- Cpa.g.sc36.40
